Path2Models BMID000000140865: Citrate cycle (TCA cycle)
Organism: Methanocaldococcus sp. (strain FS406-22)
19 reactions and 27 genes.
The model assigns no subsystems; reactions are grouped by the KEGG pathway of their KEGG reaction, so a group may be only a fragment of its pathway. Arrows are two-way because the pipeline did not curate directions.

1. oxalosuccinate carboxy-lyase (2-oxoglutarate-forming), EC 1.1.1.41, 1.1.1.42, 4.1.1.-
   H(+) + oxalatosuccinate(3-) <=> CO(2) + 2-oxoglutarate  (intracellular)
   KEGG R00268

2. 2-oxoglutarate:ferredoxin oxidoreductase (decarboxylating), EC 1.2.7.3
   2 H(+) + CO(2) + 2 reduced ferredoxin + succinyl-CoA(5-) <=> CoA + 2 oxidized ferredoxin + 2-oxoglutarate  (intracellular)
   Genes: MFS40622_RS00705 [MFS40622_0136] or MFS40622_RS01335 [MFS40622_0262] or MFS40622_RS01545 [MFS40622_0306] or MFS40622_RS01550 [MFS40622_0307] or MFS40622_RS05235 [MFS40622_1048]
   KEGG R01197

3. R00621, EC 1.2.4.2
   2 H(+) + 2-oxoglutarate + Thiamine diphosphate <=> CO(2) + 3-Carboxy-1-hydroxypropyl-ThPP  (intracellular)
   Genes: MFS40622_RS00705 [MFS40622_0136] or MFS40622_RS01335 [MFS40622_0262] or MFS40622_RS01545 [MFS40622_0306] or MFS40622_RS01550 [MFS40622_0307] or MFS40622_RS05235 [MFS40622_1048]
   KEGG R00621

4. R03316, EC 1.2.4.2
   [Dihydrolipoyllysine-residue succinyltransferase] S-succinyldihydrolipoyllysine + Thiamine diphosphate <=> 3-Carboxy-1-hydroxypropyl-ThPP + Enzyme N6-(lipoyl)lysine  (intracellular)
   Genes: MFS40622_RS00705 [MFS40622_0136] or MFS40622_RS01335 [MFS40622_0262] or MFS40622_RS01545 [MFS40622_0306] or MFS40622_RS01550 [MFS40622_0307] or MFS40622_RS05235 [MFS40622_1048]
   KEGG R03316

5. enzyme N6-(dihydrolipoyl)lysine:NAD+ oxidoreductase, EC 1.8.1.4
   H(+) + NADH(2-) + Enzyme N6-(lipoyl)lysine <=> dihydrolipoylprotein + NAD(+)  (intracellular)
   Genes: MFS40622_RS05235 [MFS40622_1048] or MFS40622_RS00705 [MFS40622_0136] or MFS40622_RS01335 [MFS40622_0262] or MFS40622_RS01545 [MFS40622_0306] or MFS40622_RS01550 [MFS40622_0307] or porC [MFS40622_0474] or porD [MFS40622_0475] or porA [MFS40622_0476] or porB [MFS40622_0477]
   KEGG R07618

6. succinyl-CoA:enzyme N6-(dihydrolipoyl)lysine S-succinyltransferase, EC 2.3.1.61
   dihydrolipoylprotein + succinyl-CoA(5-) <=> CoA + [Dihydrolipoyllysine-residue succinyltransferase] S-succinyldihydrolipoyllysine  (intracellular)
   Genes: MFS40622_RS00705 [MFS40622_0136] or MFS40622_RS01335 [MFS40622_0262] or MFS40622_RS01545 [MFS40622_0306] or MFS40622_RS01550 [MFS40622_0307] or MFS40622_RS05235 [MFS40622_1048]
   KEGG R02570

7. acetyl-CoA:enzyme N6-(dihydrolipoyl)lysine S-acetyltransferase, EC 2.3.1.12
   dihydrolipoylprotein + acetyl-CoA(4-) <=> CoA + [Dihydrolipoyllysine-residue acetyltransferase] S-acetyldihydrolipoyllysine  (intracellular)
   Genes: MFS40622_RS05235 [MFS40622_1048] or porC [MFS40622_0474] or porD [MFS40622_0475] or porA [MFS40622_0476] or porB [MFS40622_0477]
   KEGG R02569

8. R03270, EC 1.2.4.1
   H(+) + [Dihydrolipoyllysine-residue acetyltransferase] S-acetyldihydrolipoyllysine + Thiamine diphosphate <=> 2-Hydroxyethyl-ThPP + Enzyme N6-(lipoyl)lysine  (intracellular)
   Genes: MFS40622_RS05235 [MFS40622_1048] or porC [MFS40622_0474] or porD [MFS40622_0475] or porA [MFS40622_0476] or porB [MFS40622_0477]
   KEGG R03270

9. pyruvate:thiamin diphosphate acetaldehydetransferase (decarboxylating), EC 1.2.4.1, 2.2.1.6, 4.1.1.1
   H(+) + H(+) + pyruvate + Thiamine diphosphate <=> CO(2) + 2-Hydroxyethyl-ThPP  (intracellular)
   Genes: ilvN [MFS40622_0112] or MFS40622_RS01340 [MFS40622_0263] or MFS40622_RS07655 [MFS40622_1520] or MFS40622_RS05235 [MFS40622_1048] or porC [MFS40622_0474] or porD [MFS40622_0475] or porA [MFS40622_0476] or porB [MFS40622_0477]
   KEGG R00014

10. pyruvate:ferredoxin 2-oxidoreductase (CoA-acetylating), EC 1.2.7.-, 1.2.7.1
   H(+) + CO(2) + reduced ferredoxin + acetyl-CoA(4-) <=> CoA + oxidized ferredoxin + pyruvate  (intracellular)
   Genes: porC [MFS40622_0474] or porD [MFS40622_0475] or porA [MFS40622_0476] or porB [MFS40622_0477] or MFS40622_RS05235 [MFS40622_1048] or MetaCyc_GI4H_311_MONOMER or MetaCyc_GI4H_479_MONOMER or MetaCyc_GI4H_480_MONOMER
   KEGG R01196

11. Pyruvate:carbon-dioxide ligase (ADP-forming), EC 6.4.1.1
   pyruvate + ATP + bicarbonate <=> H(+) + oxaloacetate + ADP + phosphate  (intracellular)
   Genes: oadA [MFS40622_0856] or MetaCyc_GI4H_864_MONOMER
   KEGG R00344

12. (S)-malate:NAD+ oxidoreductase, EC 1.1.1.299, 1.1.1.37, 1.1.1.38
   H(+) + NADH(2-) + oxaloacetate <=> NAD(+) + (S)-malate  (intracellular)
   Genes: mdhB [MFS40622_1761] or MetaCyc_GI4H_1803_MONOMER
   KEGG R00342

13. (S)-malate hydro-lyase (fumarate-forming), EC 4.2.1.2
   H2O + fumarate(2-) <=> (S)-malate  (intracellular)
   Genes: MFS40622_RS01770 [MFS40622_0353] or MFS40622_RS05145 [MFS40622_1030] or MetaCyc_GI4H_358_MONOMER or MetaCyc_GI4H_1045_MONOMER
   KEGG R01082

14. acetyl-CoA:oxaloacetate C-acetyltransferase (thioester-hydrolysing), EC 2.3.3.1, 2.3.3.3, 4.1.3.7
   H2O + acetyl-CoA(4-) + oxaloacetate <=> H(+) + CoA + citrate  (intracellular)
   KEGG R00351

15. citrate hydro-lyase (cis-aconitate-forming), EC 4.2.1.3, 4.2.1.4
   H2O + cis-aconitate(3-) <=> citrate  (intracellular)
   KEGG R01325

16. Succinate:CoA ligase (ADP-forming), EC 6.2.1.4, 6.2.1.5
   ADP + phosphate + succinyl-CoA(5-) <=> CoA + succinate(2-) + ATP  (intracellular)
   Genes: sucC [MFS40622_0018] or sucD [MFS40622_0690]
   KEGG R00405

17. Succinate:CoA ligase (GDP-forming), EC 6.2.1.4
   H(+) + CoA + succinate(2-) + GTP <=> GDP(2-) + phosphate + succinyl-CoA(5-)  (intracellular)
   Genes: sucC [MFS40622_0018] or sucD [MFS40622_0690]
   KEGG R00432

18. Succinate:CoA ligase (IDP-forming), EC 6.2.1.4
   H(+) + phosphate + IDP + succinyl-CoA(5-) <=> CoA + succinate(2-) + ITP(3-)  (intracellular)
   Genes: sucC [MFS40622_0018] or sucD [MFS40622_0690]
   KEGG R00727

19. Succinate:ubiquinone oxidoreductase, EC 1.3.5.1
   succinate(2-) + Ubiquinone <=> Ubiquinol + fumarate(2-)  (intracellular)
   Genes: tfrB [MFS40622_0414] or tfrA [MFS40622_0946]
   KEGG R02164